Pathway: Carbapenem biosynthesis - Tetragenococcus koreensis
KEGG pathway tkr00332
Organism: Tetragenococcus koreensis (Prokaryotes > Bacteria > Bacilli > Tetragenococcus)
The steps and any description are KEGG's general ones. This genome's genes are matched to them by orthology.
Class: Metabolism > Biosynthesis of other secondary metabolites

Reactions
L-Glutamate => L-Glutamyl 5-phosphate. ATP + L-Glutamate <=> ADP + L-Glutamyl 5-phosphate (R00239, EC 2.7.2.11). Catalysed by glutamate 5-kinase: proB (C7K43_10435).
L-Glutamyl 5-phosphate => L-Glutamate 5-semialdehyde. L-Glutamate 5-semialdehyde + Orthophosphate + NADP+ <=> L-Glutamyl 5-phosphate + NADPH + H+ (R03313, EC 1.2.1.41). Catalysed by glutamate-5-semialdehyde dehydrogenase: C7K43_10440.
